Pathway: Glycerolipid metabolism - Neisseria shayeganii
KEGG pathway nsg00561
Organism: Neisseria shayeganii (Prokaryotes > Bacteria > Betaproteobacteria > Neisseria)
Projected from a reference pathway through KEGG orthologs, so not all of it need apply to this organism.
Class: Metabolism > Lipid metabolism

## Reactions
* 1-Acyl-sn-glycerol 3-phosphate => Phosphatidate. Phosphatidate + CoA <=> 1-Acyl-sn-glycerol 3-phosphate + Acyl-CoA (R02241, EC 2.3.1.51). Catalysed by 1-acyl-sn-glycerol-3-phosphate acyltransferase: H3L94_01050, H3L94_05720, H3L94_07735.
* Acyl phosphate + sn-Glycerol 3-phosphate => 1-Acyl-sn-glycerol 3-phosphate. Acyl phosphate + sn-Glycerol 3-phosphate <=> 1-Acyl-sn-glycerol 3-phosphate + Orthophosphate (R12241, EC 2.3.1.275). Catalysed by acyl phosphate:glycerol-3-phosphate acyltransferase: plsY (H3L94_07905).
* 1,2-Diacyl-sn-glycerol => Phosphatidate. ATP + 1,2-Diacyl-sn-glycerol <=> ADP + Phosphatidate (R02240, EC 2.7.1.107). Catalysed by diacylglycerol kinase (ATP): H3L94_02040, H3L94_02045.
* D-Glyceraldehyde <=> D-Glycerate. D-Glyceraldehyde + NAD+ + H2O <=> D-Glycerate + NADH + H+ (R01752, EC 1.2.1.3). Catalysed by aldehyde dehydrogenase (NAD+): H3L94_10745.
* D-Glycerate => 2-Phospho-D-glycerate. D-Glycerate + ATP <=> 2-Phospho-D-glycerate + ADP (R08572, EC 2.7.1.165). Catalysed by glycerate 2-kinase: H3L94_09685.
* Acyl-[acyl-carrier protein] => Acyl phosphate. Acyl-[acyl-carrier protein] + Orthophosphate <=> Acyl phosphate + Acyl-carrier protein (R12240, EC 2.3.1.274). Catalysed by phosphate acyltransferase: plsX (H3L94_09870).
